Lipopolysaccharide biosynthesis in Thermovirga lienii DSM 17291

Class: Bacterial outer membrane biogenesis. Proteins placed by automatic annotation (unreviewed entries).

Member: 3-deoxy-8-phosphooctulonate synthase (EC 2.5.1.55). Genes: kdsA (Tlie_0559, G7V8D2)
  D-arabinose 5-phosphate + phosphoenolpyruvate + H2O = 3-deoxy-alpha-D-manno-2-octulosonate-8-phosphate + phosphate [RHEA:14053]
Member: 3-deoxy-manno-octulosonate cytidylyltransferase (EC 2.7.7.38). Genes: kdsB (Tlie_0558, G7V8D1)
  3-deoxy-alpha-D-manno-oct-2-ulosonate + CTP = CMP-3-deoxy-beta-D-manno-octulosonate + diphosphate [RHEA:23448]
